D-alanine biosynthesis in Jeotgalibaca dankookensis

Class: Amino-acid biosynthesis. Proteins placed by automatic annotation (unreviewed entries).

Sub-pathway: D-alanine from L-alanine
Step 1 of 1: alanine racemase (EC 5.1.1.1). Genes: alr (BW727_101680, A0A1S6IR64)
  L-alanine = D-alanine [RHEA:20249]
